EMBL GEMs Carnobacterium alterfunditum DSM 5972 pf4: Lipopolysaccharide Biosynthesis / Recycling
Organism: Carnobacterium alterfunditum DSM 5972 pf4
4 reactions.
The model file names no subsystems; reactions are grouped by the subsystem or pathway that their identifiers have in BiGG, VMH, KEGG or MetaCyc, so a group may be only a fragment of its pathway.

1. Galactosyltransferase LPS O antigen biosynthesis
   Undecaprenyl phosphate + UDPgalactose -> UMP + Undecaprenyl-diphosphate-galactose  (cytosol)

2. Rhamnosyl transferase LPS O antigen biosynthesis
   DTDP-L-rhamnose + Undecaprenyl-diphosphate-galactose -> DTDP + H+ + Undecaprenyl-diphosphate-galactose-rhamnose  (cytosol)

3. Mannosyl transferase LPS O antigen biosynthesis
   GDP-D-mannose + Undecaprenyl-diphosphate-galactose-rhamnose -> GDP + H+ + Undecaprenyl-diphosphate-galactose-rhamnose-mannose  (cytosol)

4. Abequosyl transferase LPS O antigen biosynthesis
   Undecaprenyl-diphosphate-galactose-rhamnose-mannose + CDP-abequose -> CDP + H+ + Undecaprenyl diphosphate galactose-rhamnose-mannose-abequose  (cytosol)